MapMan bin: Cytoskeleton organisation > cytoskeleton-plasma membrane-cell wall interface > integrin-like protein (AT14a)
Species: Chenopodium quinoa
Database: MapMan bin assignment (MapMan store resource 546)
Identifier: 20.6.1
Parent bin: Cytoskeleton organisation > cytoskeleton-plasma membrane-cell wall interface

Genes assigned to this bin (6):
- aur62003196-ra
- aur62003197-ra
- aur62008013-ra
- aur62008014-ra
- aur62011358-ra
- aur62016703-ra
